L-isoleucine biosynthesis in Teichococcus coralli

Class: Amino-acid biosynthesis. Proteins placed by automatic annotation (unreviewed entries).

Sub-pathway: L-isoleucine from 2-oxobutanoate
Step 1 of 4: acetolactate synthase (EC 2.2.1.6). Genes: ilvN (E0493_04875, A0A845B9A6), E0493_04880 (A0A845BBD9)
  2 pyruvate + H(+) = (2S)-2-acetolactate + CO2 [RHEA:25249]
Step 2 of 4: ketol-acid reductoisomerase (NADP(+)) (EC 1.1.1.86); ketol-acid reductoisomerase [NAD(P)(+)] (EC 1.1.1.383). Genes: ilvC (E0493_04870, A0A845B7K7)
  (2R)-2,3-dihydroxy-3-methylbutanoate + NADP(+) = (2S)-2-acetolactate + NADPH + H(+) [RHEA:22068]
  (2R,3R)-2,3-dihydroxy-3-methylpentanoate + NADP(+) = (S)-2-ethyl-2-hydroxy-3-oxobutanoate + NADPH + H(+) [RHEA:13493]
Step 3 of 4: dihydroxy-acid dehydratase (EC 4.2.1.9). Genes: ilvD (E0493_17150, A0A845BG52)
  (2R)-2,3-dihydroxy-3-methylbutanoate = 3-methyl-2-oxobutanoate + H2O [RHEA:24809]
  (2R,3R)-2,3-dihydroxy-3-methylpentanoate = (S)-3-methyl-2-oxopentanoate + H2O [RHEA:27694]
Step 3 of 4: dihydroxy-acid dehydratase (EC 4.2.1.9). Genes: ilvD (E0493_10770, A0A845BF01)
  (2R,3R)-2,3-dihydroxy-3-methylpentanoate = (S)-3-methyl-2-oxopentanoate + H2O [RHEA:27694]
  (2R)-2,3-dihydroxy-3-methylbutanoate = 3-methyl-2-oxobutanoate + H2O [RHEA:24809]
Step 4 of 4: branched-chain-amino-acid transaminase (EC 2.6.1.42). Genes: E0493_12095 (A0A845BBA7), ilvE (E0493_08100, A0A845BDD3)
  L-isoleucine + 2-oxoglutarate = (S)-3-methyl-2-oxopentanoate + L-glutamate [RHEA:24801]
  L-valine + 2-oxoglutarate = 3-methyl-2-oxobutanoate + L-glutamate [RHEA:24813]
  L-leucine + 2-oxoglutarate = 4-methyl-2-oxopentanoate + L-glutamate [RHEA:18321]
